Cell wall organisation > hemicellulose > arabinogalactan > modification
Punica granatum, MapMan bin assignment (PLAZA 5.0)

Identifier: 21.2.5.2
Parent bin: Cell wall organisation > hemicellulose > arabinogalactan
Child terms with annotated genes: Cell wall organisation > hemicellulose > arabinogalactan > modification > beta-1,3-galactosidase (GH43) (2)

Cell wall organisation > hemicellulose > arabinogalactan > modification > beta-1,3-galactosidase (GH43) (2):
PGR004G2146 PGR102G3082
